Anaplerotic Reactions in Bacillus acidiceler DSM 18954
Subsystem of EMBL GEMs Bacillus acidiceler DSM 18954, a genome-scale metabolic model of Bacillus acidiceler DSM 18954. It holds 7 reactions and 8 genes.
The model file names no subsystems; reactions are grouped by the subsystem or pathway that their identifiers have in BiGG, VMH, KEGG or MetaCyc, so a group may be only a fragment of its pathway.

reaction | equation | compartment | EC | gene rule | PMID
Isocitrate lyase | Isocitrate -> Glyoxylate + Succinate | cytosol | 4.1.3.1 | aceA [WP_088012111_1] | -
Malate synthase | Acetyl-CoA + Glyoxylate + H2O -> CoA + H+ + L-Malate | cytosol | 2.3.3.9 | aceB [WP_088012112_1] | -
Malic enzyme (NAD) | L-Malate + NAD+ -> CO2 + NADH + Pyruvate | cytosol | 1.1.1.39 | B6K90_RS14165 [WP_088013440_1] or WP_088014633.1 | -
Malic enzyme (NADP) | L-Malate + NADP+ -> CO2 + NADPH + Pyruvate | cytosol | 1.1.1.40 | B6K90_RS14165 [WP_088013440_1] | -
Inorganic diphosphatase | H2O + Diphosphate -> H+ + 2 Phosphate | cytosol | 3.6.1.1 | B6K90_RS06135 [WP_088011850_1] or B6K90_RS14200 [WP_088013446_1] or B6K90_RS21950 [WP_088014847_1] | -
Inorganic triphosphatase | H2O + Inorganic triphosphate -> H+ + Phosphate + Diphosphate | cytosol | 3.6.1.25 | B6K90_RS21950 [WP_088014847_1] | -
Phosphoenolpyruvate carboxykinase | ATP + Oxaloacetate -> ADP + CO2 + Phosphoenolpyruvate | cytosol | 4.1.1.49 | pckA [WP_088013596_1] | -

Genes: aceA, aceB, B6K90_RS14165, WP_088014633.1, B6K90_RS06135, B6K90_RS14200, B6K90_RS21950, pckA